Organism: Microbacterium hatanonis. Proteins placed by automatic annotation (unreviewed entries).

Sub-pathway: L-glutamate 5-semialdehyde from L-glutamate
Step 1 of 2: glutamate 5-kinase (EC 2.7.2.11). Genes: proB (FVP77_07200, A0A5C8I353)
  L-glutamate + ATP = L-glutamyl 5-phosphate + ADP [RHEA:14877]
Step 2 of 2: glutamate-5-semialdehyde dehydrogenase (EC 1.2.1.41). Genes: proA (FVP77_07195, A0A5C8I5L0)
  L-glutamate 5-semialdehyde + phosphate + NADP(+) = L-glutamyl 5-phosphate + NADPH + H(+) [RHEA:19541]

Sub-pathway: L-proline from L-glutamate 5-semialdehyde
Step 1 of 1: pyrroline-5-carboxylate reductase (EC 1.5.1.2). Genes: proC (FVP77_00625, A0A5C8HZ82)
  L-proline + NADP(+) = (S)-1-pyrroline-5-carboxylate + NADPH + 2 H(+) [RHEA:14109]
  L-proline + NAD(+) = (S)-1-pyrroline-5-carboxylate + NADH + 2 H(+) [RHEA:14105]

Not placed at a step:
Other members. Genes: rocD (FVP77_13810, A0A5C8HX10)

Pathway: L-proline biosynthesis (amino-acid biosynthesis) in Microbacterium hatanonis.
